Organism: Leptomonas pyrrhocoris. Proteins placed by automatic annotation (unreviewed entries).

Sub-pathway: protoheme from protoporphyrin-IX
Step 1 of 1: protoporphyrin ferrochelatase (EC 4.98.1.1). Genes: ABB37_08033 (A0A0M9FUT5)
  heme b + 2 H(+) = protoporphyrin IX + Fe(2+) [RHEA:22584]

Pathway: protoheme biosynthesis (porphyrin-containing compound metabolism) in Leptomonas pyrrhocoris.
